Glutamine biosynthesis in Echinicola vietnamensis DSM 17526

Genome GCF_000325705.1 (Bacteroidota); 5 of 6 orthologous groups present.

- GdhA, Glutamate dehydrogenase (COG0334; EC 1.4.1.2;EC 1.4.1.4): ECHVI_RS04160 (WP_015264700.1, 408 aa), ECHVI_RS07525 (WP_015265363.1, 425 aa), ECHVI_RS08610 (WP_015265583.1, 366 aa)
  L-glutamate + NAD(+) + H2O = 2-oxoglutarate + NH4(+) + NADH + H(+); L-glutamate + NADP(+) + H2O = 2-oxoglutarate + NH4(+) + NADPH + H(+)
- GltB1, Glutamate synthase domain 1 (COG0067; EC 1.4.1.13): ECHVI_RS06065 (WP_015265079.1, 1499 aa)
  2 L-glutamate + NADP(+) = L-glutamine + 2-oxoglutarate + NADPH + H(+)
- GltB2, Glutamate synthase domain 2 (COG0069; EC 1.4.1.13): ECHVI_RS06065 (WP_015265079.1, 1499 aa), ECHVI_RS16250 (WP_015267106.1, 502 aa)
  2 L-glutamate + NADP(+) = L-glutamine + 2-oxoglutarate + NADPH + H(+)
- GltB3, Glutamate synthase domain 3 (COG0070; EC 1.4.1.13): ECHVI_RS06065 (WP_015265079.1, 1499 aa)
  2 L-glutamate + NADP(+) = L-glutamine + 2-oxoglutarate + NADPH + H(+)
- GltD, NADPH-dependent glutamate synthase small chain (COG0493; EC 1.4.1.13): ECHVI_RS06060 (WP_015265078.1, 493 aa)
  2 L-glutamate + NADP(+) = L-glutamine + 2-oxoglutarate + NADPH + H(+)
Not found in this genome: GlnA (COG0174)
